One subsystem of AGORA2 Klebsiella oxytoca CHS143, a genome-scale metabolic model of Klebsiella oxytoca CHS143, version 2.01: 7 reactions and 17 genes.
Reactions are grouped by the subsystem they have in other AGORA2 strains.

reaction | equation | compartment | EC | gene rule | PMID
S Propane 1 2 diol dehydratase | (S)-propane-1,2-diol -> H2O + Propanal | cytoplasm | 4.2.1.28 | Klebsiella_oxytoca_CHS143__.RAST.CDS.5045 or Klebsiella_oxytoca_CHS143__.RAST.CDS.5047 or Klebsiella_oxytoca_CHS143__.RAST.CDS.5046 | -
Acetoacetyl Coenzyme A:Acetate Coa-Transferase | Acetoacetate + ATP + CoA -> Acetoacetyl-CoA + AMP + Diphosphate | cytoplasm | 6.2.1.16 | (Klebsiella_oxytoca_CHS143__.RAST.CDS.3881 or Klebsiella_oxytoca_CHS143__.RAST.CDS.5147 or Klebsiella_oxytoca_CHS143__.RAST.CDS.4093) and unknown gene | -
Methylmalonyl-CoA mutase | Succinyl-CoA <-> (R)-methylmalonyl-CoA(5-) | cytoplasm | 5.4.99.2 | Klebsiella_oxytoca_CHS143__.RAST.CDS.5364 | -
2-Oxobutanoate formate lyase | 2-Oxobutanoate + CoA -> Formate + Propanoyl-CoA | cytoplasm | 2.3.1.54 | Klebsiella_oxytoca_CHS143__.RAST.CDS.2173 or Klebsiella_oxytoca_CHS143__.RAST.CDS.2330 or Klebsiella_oxytoca_CHS143__.RAST.CDS.995 or Klebsiella_oxytoca_CHS143__.RAST.CDS.4720 or Klebsiella_oxytoca_CHS143__.RAST.CDS.2488 | -
Phosphate acetyltransferase | phosphate + Propanoyl-CoA -> CoA + Propanoyl phosphate | cytoplasm | 2.3.1.8 | Klebsiella_oxytoca_CHS143__.RAST.CDS.4430 | -
Propionate kinase | ADP + Propanoyl phosphate <-> ATP + Propionate | cytoplasm | 2.7.2.1 | Klebsiella_oxytoca_CHS143__.RAST.CDS.4429 or Klebsiella_oxytoca_CHS143__.RAST.CDS.5062 | -
Acetate Coenzyme A Ligase (ADP-Forming) | ATP + CoA + Propionate -> ADP + phosphate + Propanoyl-CoA | cytoplasm | 6.2.1.13 | unknown gene and (Klebsiella_oxytoca_CHS143__.RAST.CDS.727 or Klebsiella_oxytoca_CHS143__.RAST.CDS.4095) | -

Genes: Klebsiella_oxytoca_CHS143__.RAST.CDS.5045, Klebsiella_oxytoca_CHS143__.RAST.CDS.5047, Klebsiella_oxytoca_CHS143__.RAST.CDS.5046, Klebsiella_oxytoca_CHS143__.RAST.CDS.3881, Klebsiella_oxytoca_CHS143__.RAST.CDS.5147, Klebsiella_oxytoca_CHS143__.RAST.CDS.4093, Klebsiella_oxytoca_CHS143__.RAST.CDS.727, Klebsiella_oxytoca_CHS143__.RAST.CDS.4095, Klebsiella_oxytoca_CHS143__.RAST.CDS.5364, Klebsiella_oxytoca_CHS143__.RAST.CDS.2173, Klebsiella_oxytoca_CHS143__.RAST.CDS.2330, Klebsiella_oxytoca_CHS143__.RAST.CDS.995, Klebsiella_oxytoca_CHS143__.RAST.CDS.4720, Klebsiella_oxytoca_CHS143__.RAST.CDS.2488, Klebsiella_oxytoca_CHS143__.RAST.CDS.4429, Klebsiella_oxytoca_CHS143__.RAST.CDS.5062, Klebsiella_oxytoca_CHS143__.RAST.CDS.4430

Subsystem: Propanoate metabolism